DTMP biosynthesis via salvage pathway in Providencia stuartii

Class: Pyrimidine metabolism. Proteins placed by automatic annotation (unreviewed entries).

Sub-pathway: dTMP from thymine
Step 1 of 2: thymidine phosphorylase (EC 2.4.2.4); pyrimidine-nucleoside phosphorylase (EC 2.4.2.2). Genes: deoA (A3Q29_03720, A0A1S1HS33)
  thymidine + phosphate = 2-deoxy-alpha-D-ribose 1-phosphate + thymine [RHEA:16037]
